N-acetylneuraminate metabolism in Syrrhaptes paradoxus

Class: Amino-sugar metabolism. Proteins placed by automatic annotation (unreviewed entries).

Member: N-acylneuraminate cytidylyltransferase (EC 2.7.7.43). Genes: Cmas (SYRPAR_R06730, A0A7L3B4A5)
  an N-acylneuraminate + CTP = a CMP-N-acyl-beta-neuraminate + diphosphate [RHEA:11344]
